L-homocysteine biosynthesis in Pontixanthobacter luteolus

Class: Amino-acid biosynthesis. Proteins placed by automatic annotation (unreviewed entries).

Sub-pathway: L-homocysteine from S-adenosyl-L-homocysteine
Step 1 of 1: adenosylhomocysteinase (EC 3.13.2.1). Genes: ahcY (GRI43_05380, A0A6I4V0N4)
  S-adenosyl-L-homocysteine + H2O = L-homocysteine + adenosine [RHEA:21708]
